Organism: Cucumis sativus
Source: MapMan bin assignment (MapMan store resource 536)

Scaffold component (1):
csav3_1g032400

Core adapter component (1):
csav3_1g037020

COP10-DET1 module (2):
csav3_4g023310 csav3_3g010030

Substrate adaptor activities (8):
csav3_1g045940 csav3_3g028460 csav3_3g047860 csav3_4g033700 csav3_5g002160 csav3_6g015450 csav3_6g021810 csav3_7g001260

MapMan bin: Protein homeostasis > ubiquitin-proteasome system > ubiquitin-fold protein conjugation > Cullin-based ubiquitylation complexes > CUL4-DDB1 E3 ubiquitin ligase complexes
Identifier: 19.2.2.8.3
Parent bin: Protein homeostasis > ubiquitin-proteasome system > ubiquitin-fold protein conjugation > Cullin-based ubiquitylation complexes
Child terms with annotated genes: Protein homeostasis > ubiquitin-proteasome system > ubiquitin-fold protein conjugation > Cullin-based ubiquitylation complexes > CUL4-DDB1 E3 ubiquitin ligase complexes > scaffold component CUL4 (1); Protein homeostasis > ubiquitin-proteasome system > ubiquitin-fold protein conjugation > Cullin-based ubiquitylation complexes > CUL4-DDB1 E3 ubiquitin ligase complexes > core adapter component DDB1 (1); Protein homeostasis > ubiquitin-proteasome system > ubiquitin-fold protein conjugation > Cullin-based ubiquitylation complexes > CUL4-DDB1 E3 ubiquitin ligase complexes > COP10-DET1 module (2); Protein homeostasis > ubiquitin-proteasome system > ubiquitin-fold protein conjugation > Cullin-based ubiquitylation complexes > CUL4-DDB1 E3 ubiquitin ligase complexes > substrate adaptor activities (8)
